Organism: Elaeis guineensis
Source: MapMan bin assignment (PLAZA 5.0)

Genes assigned to this bin (3):
- p5.00_sc00375_p0022
- p5.00_sc00008_p0036
- p5.00_sc00208_p0003

MapMan bin: Solute transport > primary active transport > V-type ATPase complex > peripheral V1 subcomplex > subunit G
Identifier: 24.1.1.2.7
Parent bin: Solute transport > primary active transport > V-type ATPase complex > peripheral V1 subcomplex
